Organism: Lactuca sativa
Source: MapMan bin assignment (PLAZA 5.0)

Component (15):
Lsat_1_v5_gn_1_116661 Lsat_1_v5_gn_9_50841 Lsat_1_v5_gn_4_164861 Lsat_1_v5_gn_2_49101 Lsat_1_v5_gn_4_40300 Lsat_1_v5_gn_8_109660 Lsat_1_v5_gn_9_124480 Lsat_1_v5_gn_4_96180 Lsat_1_v5_gn_3_82280 Lsat_1_v5_gn_1_71720 Lsat_1_v5_gn_7_10701 Lsat_1_v5_gn_7_58720 Lsat_1_v5_gn_6_58860 Lsat_1_v5_gn_5_67200 Lsat_1_v5_gn_5_130920

Component Sec24 (5):
Lsat_1_v5_gn_8_87660, Lsat_1_v5_gn_5_185281, Lsat_1_v5_gn_7_37081, Lsat_1_v5_gn_5_142520, Lsat_1_v5_gn_8_93900

MapMan bin: Vesicle trafficking > ER export trafficking > Coat protein II (COPII) coatomer machinery > coat protein complex > Sec23/24 cargo adaptor subcomplex
Identifier: 22.1.1.1.3
Parent bin: Vesicle trafficking > ER export trafficking > Coat protein II (COPII) coatomer machinery > coat protein complex
Child terms with annotated genes: Vesicle trafficking > ER export trafficking > Coat protein II (COPII) coatomer machinery > coat protein complex > Sec23/24 cargo adaptor subcomplex > component Sec23 (15); Vesicle trafficking > ER export trafficking > Coat protein II (COPII) coatomer machinery > coat protein complex > Sec23/24 cargo adaptor subcomplex > component Sec24 (5)
